Organism: Rheinheimera mesophila. Proteins placed by automatic annotation (unreviewed entries).

Member: cytochrome-c oxidase (EC 7.1.1.9). Genes: ctaD (EIK76_16485, A0A3P3QC47), ccoN (EIK76_01670, A0A3P3QNJ5)
  4 Fe(II)-[cytochrome c] + O2 + 8 H(+)(in) = 4 Fe(III)-[cytochrome c] + 2 H2O + 4 H(+)(out) [RHEA:11436]
Other members. Genes: ccoP (EIK76_01685, A0A3P3QQT4)

Pathway: oxidative phosphorylation (energy metabolism) in Rheinheimera mesophila.
